# Protein homeostasis > ubiquitin-proteasome system > ubiquitin-fold protein deconjugation > RUB deconjugation > COP9 signalosome complex > component CSN8

Organism: Oryza sativa Kitaake
Source: MapMan bin assignment (PLAZA 5.0)

Genes assigned to this bin (1):
- OsKitaake04g130400

Identifier: 19.2.3.3.1.8
Parent bin: Protein homeostasis > ubiquitin-proteasome system > ubiquitin-fold protein deconjugation > RUB deconjugation > COP9 signalosome complex
